# Guanine and Guanosine Salvage (SMP0489201)

Organism: Yersinia frederiksenii ATCC 33641
Category: Metabolite Pathway / Metabolic
Propagated by homology from SMP0002086

## Description
Guanosine can be converted into guanine through a phosphate driven guanosine phosphorylase resulting in the release of an alpha-D-ribose 1 phosphate and a guanine. This compound in turn reacts with a PRPP through a guanine phosphoribosyltransferase resulting in the release of a pyrophosphate and a GMP. Guanosine can also react with and ATP driven guanosine kinase resulting in the release of an ADP, s hydrogen ion and a GMP

## Compounds and other labels in the diagram
Adenosine diphosphate; Adenosine triphosphate; Guanine; Guanosine; Guanosine monophosphate; Hydrogen Ion; Phosphate; Phosphoribosyl pyrophosphate; Pyrophosphate; Ribose 1-phosphate